A KEGG organism pathway
Organism: Rossellomorea sedimentorum (Prokaryotes > Bacteria > Bacilli > Rossellomorea)
Projected from a reference pathway through KEGG orthologs, so not all of it need apply to this organism.
Only part of this genome's gene assignments is listed here.

## Reaction sequence 1 (genes listed for only part of it)
(1) L-Aspartate => 4-Phospho-L-aspartate. Reaction R00480.
(2) 4-Phospho-L-aspartate => L-Aspartate 4-semialdehyde. L-Aspartate 4-semialdehyde + Orthophosphate + NADP+ <=> 4-Phospho-L-aspartate + NADPH + H+ (R02291, EC 1.2.1.11). Catalysed by aspartate-semialdehyde dehydrogenase: asd (V1502_07560).
(3) L-Aspartate 4-semialdehyde => (2S,4S)-4-Hydroxy-2,3,4,5-tetrahydrodipicolinate. L-Aspartate 4-semialdehyde + Pyruvate <=> (2S,4S)-4-Hydroxy-2,3,4,5-tetrahydrodipicolinate + H2O (R10147, EC 4.3.3.7). Catalysed by 4-hydroxy-tetrahydrodipicolinate synthase: dapA (V1502_07570).
(4) (2S,4S)-4-Hydroxy-2,3,4,5-tetrahydrodipicolinate => 2,3,4,5-Tetrahydrodipicolinate. 2,3,4,5-Tetrahydrodipicolinate + NAD+ + H2O <=> (2S,4S)-4-Hydroxy-2,3,4,5-tetrahydrodipicolinate + NADH + H+ (R04198, EC 1.17.1.8). Catalysed by 4-hydroxy-tetrahydrodipicolinate reductase: dapB (V1502_13490). Alternatively: 2,3,4,5-Tetrahydrodipicolinate + NADP+ + H2O <=> (2S,4S)-4-Hydroxy-2,3,4,5-tetrahydrodipicolinate + NADPH + H+ (R04199, EC 1.17.1.8). Catalysed by 4-hydroxy-tetrahydrodipicolinate reductase: dapB.
(5) 2,3,4,5-Tetrahydrodipicolinate => N-Acetyl-L-2-amino-6-oxopimelate. 2,3,4,5-Tetrahydrodipicolinate + Acetyl-CoA + H2O <=> N-Acetyl-L-2-amino-6-oxopimelate + CoA (R04364, EC 2.3.1.89). Catalysed by tetrahydrodipicolinate N-acetyltransferase: dapD (V1502_06405).
(6) N-Acetyl-L-2-amino-6-oxopimelate => N6-Acetyl-LL-2,6-diaminoheptanedioate. Reaction R04467.
(7) N6-Acetyl-LL-2,6-diaminoheptanedioate <=> LL-2,6-Diaminoheptanedioate. Reaction R02733.
(8) LL-2,6-Diaminoheptanedioate <=> meso-2,6-Diaminoheptanedioate (R02735, EC 5.1.1.7). Catalysed by diaminopimelate epimerase: dapF (V1502_12745).
(9) meso-2,6-Diaminoheptanedioate => L-Lysine. meso-2,6-Diaminoheptanedioate <=> L-Lysine + CO2 (R00451, EC 4.1.1.20). Catalysed by diaminopimelate decarboxylase: lysA (V1502_13890).

## Further reactions
  meso-2,6-Diaminoheptanedioate => UDP-N-acetylmuramoyl-L-alanyl-gamma-D-glutamyl-meso-2,6-diaminopimelate. ATP + UDP-N-acetylmuramoyl-L-alanyl-D-glutamate + meso-2,6-Diaminoheptanedioate <=> ADP + Orthophosphate + UDP-N-acetylmuramoyl-L-alanyl-gamma-D-glutamyl-meso-2,6-diaminopimelate (R02788, EC 6.3.2.13). Catalysed by UDP-N-acetylmuramoyl-L-alanyl-D-glutamate--2,6-diaminopimelate ligase: V1502_06820.
  UDP-N-acetylmuramoyl-L-alanyl-gamma-D-glutamyl-meso-2,6-diaminopimelate => UDP-N-acetylmuramoyl-L-alanyl-D-glutamyl-6-carboxy-L-lysyl-D-alanyl-D-alanine. ATP + UDP-N-acetylmuramoyl-L-alanyl-gamma-D-glutamyl-meso-2,6-diaminopimelate + D-Alanyl-D-alanine <=> ADP + Orthophosphate + UDP-N-acetylmuramoyl-L-alanyl-D-glutamyl-6-carboxy-L-lysyl-D-alanyl-D-alanine (R04617, EC 6.3.2.10). Catalysed by UDP-N-acetylmuramoyl-tripeptide--D-alanyl-D-alanine ligase: V1502_01310.

The pathway described above: Lysine biosynthesis - Rossellomorea sedimentorum
KEGG pathway rsj00300
Class: Metabolism > Amino acid metabolism

## Modules complete in this genome
  Lysine biosynthesis, acetyl-DAP pathway, aspartate => lysine (M00525)
